Glycine biosynthesis in Henriciella barbarensis

Class: Amino-acid biosynthesis. Proteins placed by automatic annotation (unreviewed entries).

Sub-pathway: glycine from L-serine
Step 1 of 1: glycine hydroxymethyltransferase (EC 2.1.2.1). Genes: glyA (D1224_00695, A0A399R9I4)
  (6R)-5,10-methylene-5,6,7,8-tetrahydrofolate + glycine + H2O = (6S)-5,6,7,8-tetrahydrofolate + L-serine [RHEA:15481]
